Pathway: Porphyrin metabolism - Protaetiibacter sp. SSC-01
KEGG pathway proa00860
Organism: Protaetiibacter sp. SSC-01 (Prokaryotes > Bacteria > Actinomycetota > Protaetiibacter)
The steps and any description are KEGG's general ones. This genome's genes are matched to them by orthology.
Only part of this genome's gene assignments is listed here.
Class: Metabolism > Metabolism of cofactors and vitamins

Reactions:
- 5-Aminolevulinate => Porphobilinogen. 2 5-Aminolevulinate <=> Porphobilinogen + 2 H2O (R00036, EC 4.2.1.24). Catalysed by porphobilinogen synthase: hemB (H4J02_00345).
- Porphobilinogen => Hydroxymethylbilane. 4 Porphobilinogen + H2O <=> Hydroxymethylbilane + 4 Ammonia (R00084, EC 2.5.1.61). Catalysed by hydroxymethylbilane synthase: hemC (H4J02_00335).
- Uroporphyrinogen III => Coproporphyrinogen III. Uroporphyrinogen III <=> Coproporphyrinogen III + 4 CO2 (R03197, EC 4.1.1.37). Catalysed by uroporphyrinogen decarboxylase: hemE (H4J02_00300).
- Uroporphyrinogen I => Coproporphyrinogen I. Uroporphyrinogen I <=> Coproporphyrinogen I + 4 CO2 (R04972, EC 4.1.1.37). Catalysed by uroporphyrinogen decarboxylase: hemE.
